Klebsiella pneumoniae WCHKP2

Carbohydrate-active enzymes of this genome, by CAZy family (locus or protein name [GenBank protein]).
Taxonomy ID: 573
Lineage: cellular organisms; Bacteria; Pseudomonadati; Pseudomonadota; Gammaproteobacteria; Enterobacterales; Enterobacteriaceae; Klebsiella; complex; Klebsiella pneumoniae
Glycoside Hydrolases (GH) in 73 proteins; GlycosylTransferases (GT) in 43 proteins; Polysaccharide Lyases (PL) in 1 proteins; Carbohydrate Esterases (CE) in 5 proteins; Carbohydrate-Binding Modules (CBM) in 13 proteins

GH1
  CAY63_14870 [AVZ95425.1]
  CAY63_21470 [AVZ96611.1]
  CAY63_18415 [AVZ96055.1]
  CAY63_22750 [AVZ96856.1]
  CAY63_22335 [AVZ96778.1]
  CAY63_19715 [AVZ96291.1]
  CAY63_21380 [AVZ96594.1]
  CAY63_08100 [AVZ94171.1]
GH2
  CAY63_12920 (LacZ) [AVZ95060.1]
GH3
  CAY63_09885 [AVZ94496.1]
  CAY63_18375 [AVZ96047.1]
GH4
  CAY63_01560 [AVZ92995.1]
  CAY63_11450 [AVZ94783.1]
  CAY63_13360 [AVZ95142.1]
  CAY63_01960 [AVZ93066.1]
  CAY63_10835 [AVZ94676.1]
  CAY63_26445 [AVZ98263.1]
  CAY63_27165 [AVZ97666.1]
GH5+CBM35
  CAY63_21475 [AVZ96612.1]
GH8
  CAY63_02695 [AVZ93199.1]
  CAY63_02655 [AVZ93192.1]
GH13
  CAY63_14210 [AVZ95301.1]
  CAY63_17300 [AVZ95861.1]
  CAY63_02380 [AVZ93143.1]
  CAY63_26435 (TreC) [AVZ97532.1]
GH18
  CAY63_10620 [AVZ94635.1]
GH19
  CAY63_19780 [AVZ96304.1]
GH23
  CAY63_16670 [AVZ95748.1]
  CAY63_23100 [AVZ96924.1]
  CAY63_20335 [AVZ96406.1]
  CAY63_11755 [AVZ94842.1]
  CAY63_25345 [AVZ98253.1]
  CAY63_27475 [AVZ97724.1]
GH23+CBM50+CBM50
  CAY63_04700 [AVZ93562.1]
GH24
  CAY63_10180 [AVZ94550.1]
  CAY63_11660 [AVZ94824.1]
  CAY63_09375 [AVZ94406.1]
  CAY63_20760 [AVZ96484.1]
  CAY63_08405 [AVZ94227.1]
GH31
  CAY63_01950 [AVZ93064.1]
  CAY63_08130 [AVZ94176.1]
GH32
  CAY63_06275 [AVZ93849.1]
  CAY63_22395 [AVZ98229.1]
GH33
  CAY63_13035 [AVZ95081.1]
GH36
  CAY63_28780 [AVZ97948.1]
GH37
  CAY63_02765 (TreF) [AVZ93212.1]
  CAY63_16660 (TreA) [AVZ95746.1]
GH39
  CAY63_29455 [QEE13412.1]
GH42
  CAY63_05815 [AVZ93767.1]
GH43
  CAY63_24670 [AVZ97217.1]
GH43+CBM91
  CAY63_26055 [AVZ97466.1]
  CAY63_23535 [AVZ97004.1]
GH53
  CAY63_05810 [AVZ93766.1]
GH77
  CAY63_03215 [AVZ93297.1]
GH78
  CAY63_14140 [AVZ95287.1]
  CAY63_14480 [AVZ95352.1]
GH102
  CAY63_21975 [AVZ96708.1]
GH103
  CAY63_21295 (MltB) [AVZ96577.2]
GH105
  CAY63_17130 [AVZ95832.1]
GH108
  CAY63_11295 [AVZ94759.1]
GH186
  CAY63_09665 (MdoG) [AVZ94456.2]
  CAY63_14780 [AVZ95407.1]
GHnc
  CAY63_02390 [AVZ93144.1]
  CAY63_23360 [AVZ96972.1]
  CAY63_00465 [AVZ92803.1]
  CAY63_01135 [AVZ92911.1]
  CAY63_17550 [AVZ95905.2]
  CAY63_09840 (YceG) [AVZ98118.1]
GT2
  CAY63_09670 [AVZ94457.1]
  CAY63_02250 [AVZ93117.1]
  CAY63_02685 (BcsA) [AVZ93198.1]
  CAY63_17925 [AVZ95967.1]
  CAY63_02175 [AVZ93104.1]
  CAY63_02885 [AVZ93234.1]
  CAY63_02635 (BcsA) [AVZ93188.1]
  CAY63_02185 [AVZ93106.1]
  CAY63_17935 [AVZ95969.1]
  CAY63_18050 [AVZ95989.1]
  CAY63_27110 (PgaC) [AVZ97656.1]
GT4
  CAY63_17930 [AVZ95968.1]
  CAY63_02190 [AVZ93107.1]
  CAY63_18040 [AVZ95987.1]
  CAY63_18035 [AVZ95986.1]
  CAY63_02195 [AVZ93108.1]
GT5
  CAY63_03145 [AVZ93285.1]
GT9
  CAY63_02200 (RfaQ) [AVZ93109.1]
  CAY63_10510 [AVZ94614.1]
  CAY63_02225 [AVZ93112.1]
  CAY63_02230 [AVZ93113.1]
  CAY63_02210 (fragment) [AVZ98043.1]
GT19
  CAY63_04540 [AVZ93541.1]
GT20
  CAY63_17145 [AVZ95835.1]
GT26
  CAY63_28290 [AVZ97861.1]
GT28
  CAY63_24770 (MurG) [AVZ97237.1]
GT30
  CAY63_02180 [AVZ93105.1]
GT35
  CAY63_03210 [AVZ93296.1]
  CAY63_03150 [AVZ93286.1]
GT51
  CAY63_04380 (MrcB) [AVZ93512.1]
  CAY63_20165 [AVZ96373.1]
  CAY63_24570 [AVZ97199.1]
  CAY63_03310 [AVZ93314.1]
GT56
  CAY63_28300 [AVZ97863.1]
GT73
  CAY63_02220 [AVZ93111.1]
GT83
  CAY63_02900 [AVZ93237.1]
GT111+GT8
  CAY63_17945 [AVZ95971.1]
GT119
  CAY63_24775 (FtsW) [AVZ97238.1]
  CAY63_07140 (MrdB) [AVZ94009.1]
GT120
  CAY63_28295 (WzyE) [AVZ97862.1]
GT121
  CAY63_02215 [AVZ98044.1]
GTnc
  CAY63_18045 [AVZ95988.2]
PL22
  CAY63_22420 [AVZ96794.1]
CE4
  CAY63_13925 (PuuE) [AVZ95246.1]
CE4+GH153
  CAY63_27105 [AVZ98267.1]
CE8
  CAY63_07770 [AVZ94108.1]
CE9
  CAY63_07310 [AVZ94033.1]
CE11
  CAY63_24740 (LpxC) [AVZ97231.1]
CBM34+GH13
  CAY63_05365 [AVZ93680.1]
CBM41+CBM48+GH13
  CAY63_04360 [AVZ93509.1]
CBM48+GH13
  CAY63_03130 [AVZ93282.1]
  CAY63_03135 [AVZ93283.1]
CBM50
  CAY63_17040 [AVZ95814.1]
  CAY63_21660 [AVZ96647.1]
  CAY63_22675 [AVZ96841.1]
  CAY63_13580 [AVZ95181.1]